Ascorbate and aldarate metabolism - Candidatus Bathyarchaeota archaeon BA2
KEGG pathway barb00053
Organism: Candidatus Bathyarchaeota archaeon BA2 (Prokaryotes > Archaea > Bathyarchaeota > unclassified Bathyarchaeota)
Genes are placed on KEGG's reference pathway by orthology. The organism may not use every step.
Only part of this genome's gene assignments is listed here.
Class: Metabolism > Carbohydrate metabolism

## Reactions
* UDP-glucose => UDP-glucuronate. UDP-glucose + H2O + 2 NAD+ <=> UDP-glucuronate + 2 NADH + 2 H+ (R00286, EC 1.1.1.22). Catalysed by UDPglucose 6-dehydrogenase: aglM (AOA66_0143).
